Organism: Anacardium occidentale
Source: CashewCyc enzyme list, placed on PMN pathways by enzyme name (computationally predicted pathway/genome database)

Reactions in order:
1. H+ + AMP + H2O => IMP + ammonium (EC 3.5.4.17, 3.5.4.6)
   enzyme: AMP deaminase, encoded by Anaoc.0003s0703, Anaoc.0025s0093, Anaoc.0001s0017
2. IMP + H2O + NAD+ <=> XMP + NADH + H+ (EC 1.1.1.205)
   enzyme: inosine 5'-monophosphate dehydrogenase, encoded by Anaoc.0018s0061
3. XMP + H2O => xanthosine + phosphate (EC 3.1.3.5)
   no enzyme is linked to this step in the database
4. xanthosine + H2O => D-ribofuranose + xanthine (EC 3.2.2.1)
   no enzyme is linked to this step in the database
5. IMP + H2O => inosine + phosphate (EC 3.1.3.99, 3.1.3.5)
   no enzyme is linked to this step in the database
   follows step 1
6. inosine + H2O => D-ribofuranose + hypoxanthine (EC 3.2.2.2)
   enzyme: inosine nucleosidase, encoded by Anaoc.0014s0026, Anaoc.0672s0007, Anaoc.0008s0567, Anaoc.0756s0011, Anaoc.0004s0069, Anaoc.0001s0744, Anaoc.0004s0070, Anaoc.0718s0009, Anaoc.0060s0022
7. hypoxanthine + NAD+ + H2O => xanthine + NADH + H+ (EC 1.17.1.4)
   enzyme: hypoxanthine hydroxylase, encoded by Anaoc.0005s0722
8. xanthine + NAD+ + H2O <=> urate + NADH + H+ (EC 1.17.1.4)
   enzyme: xanthine:NAD+ oxidoreductase, encoded by Anaoc.0002s1609, Anaoc.0005s0722
   follows step 4

Genes (15): Anaoc.0003s0703, Anaoc.0025s0093, Anaoc.0001s0017, Anaoc.0018s0061, Anaoc.0014s0026, Anaoc.0672s0007, Anaoc.0008s0567, Anaoc.0756s0011, Anaoc.0004s0069, Anaoc.0001s0744, Anaoc.0004s0070, Anaoc.0718s0009, Anaoc.0060s0022, Anaoc.0005s0722, Anaoc.0002s1609

Pathway name: adenosine nucleotides degradation I

Identifier: PWY-6596
Synonyms: purine nucleotide catabolism
Pathway class: Adenosine Nucleotide Degradation
Part of: purine nucleotides degradation I (plants)
Evidence in the reference record: computational

Summary (from the reference record of this pathway):
General Background The distinction between nucleoside degradation and salvage is not always straight forward. A general rule is that degradation pathways start with the nucleotide forms and convert them to simpler forms, eventually leading to complete mineralization, while salvage pathways start with either the nucleoside or the free base form, and convert those to the nucleotide forms. Nucleotide recycling is achieved by a combination of both types - a nucleotide is partially degraded via a degradation pathway, but the products are shuttled into a salvage pathway rather then towrds complete mineralization. About This Pathway In most plants, purine nucleotides are completely degraded to CO2 and ammonia via the ureides S-allantoin and allantoate. This degradation proceeds via the intermediates xanthine and urate. The initial step of AMP degradation is the conversion of AMP to IMP, which is converted to xanthine in two alternative routes, via xanthosine or hypoxanthine. The product of this pathway, urate, is converted to to S-allantoin as described in urate degradation to allantoin. The plant pathway is very similar to that found in mammals. However, mammals do not have the enzyme guanosine deaminase (EC 3.5.4.15) [PMID 14725335] (see purine nucleotides degradation II (aerobic)).
